Arginine and proline metabolism - Rubrobacter xylanophilus
KEGG pathway rxy00330
Organism: Rubrobacter xylanophilus (Prokaryotes > Bacteria > Actinomycetota > Rubrobacter)
Projected from a reference pathway through KEGG orthologs, so not all of it need apply to this organism.
Class: Metabolism > Amino acid metabolism

## Proline degradation, proline => glutamate (module M00970, complete in this genome)
1. L-Proline => (S)-1-Pyrroline-5-carboxylate. L-Proline + Quinone <=> (S)-1-Pyrroline-5-carboxylate + Hydroquinone (R01253, EC 1.5.5.2). Catalysed by proline dehydrogenase: Rxyl_2923.
2. (S)-1-Pyrroline-5-carboxylate <=> L-Glutamate 5-semialdehyde. L-Glutamate 5-semialdehyde <=> (S)-1-Pyrroline-5-carboxylate + H2O (R03314). Non-enzymatic.
3. L-Glutamate 5-semialdehyde => L-Glutamate. L-Glutamate 5-semialdehyde + NADP+ + H2O <=> L-Glutamate + NADPH + H+ (R13148, EC 1.2.1.88). Catalysed by 1-pyrroline-5-carboxylate dehydrogenase: Rxyl_2922.

## Proline metabolism (module M00972, partly present)
1. L-Ornithine <=> L-Glutamate 5-semialdehyde. Reaction R00667. No gene is listed for this step.
2. L-Glutamate 5-semialdehyde <=> (S)-1-Pyrroline-5-carboxylate. L-Glutamate 5-semialdehyde <=> (S)-1-Pyrroline-5-carboxylate + H2O (R03314). Non-enzymatic.
3. (S)-1-Pyrroline-5-carboxylate <=> L-Proline. L-Proline + NAD+ <=> (S)-1-Pyrroline-5-carboxylate + NADH + H+ (R01248, EC 1.5.1.2). Catalysed by pyrroline-5-carboxylate reductase: Rxyl_1485. Alternatively: L-Proline + NADP+ <=> (S)-1-Pyrroline-5-carboxylate + NADPH + H+ (R01251, EC 1.5.1.2). Catalysed by pyrroline-5-carboxylate reductase: Rxyl_1485.
4. L-Proline => (S)-1-Pyrroline-5-carboxylate. Reaction R01253 (Rxyl_2923), as in step 1 of module M00970.

## Further reactions
Agmatine => Putrescine. Agmatine + H2O <=> Putrescine + Urea (R01157, EC 3.5.3.11). Catalysed by agmatinase: Rxyl_2907.
N4-Acetylaminobutanal => 4-Acetamidobutanoate. N4-Acetylaminobutanal + NAD+ + H2O <=> 4-Acetamidobutanoate + NADH + H+ (R05050, EC 1.2.1.3). Catalysed by aldehyde dehydrogenase (NAD+): Rxyl_2380.
L-Arginine => L-Ornithine. L-Arginine + H2O <=> L-Ornithine + Urea (R00551, EC 3.5.3.1). Catalysed by arginase: Rxyl_1270.
4-Guanidinobutanamide => 4-Guanidinobutanoate. 4-Guanidinobutanamide + H2O <=> 4-Guanidinobutanoate + Ammonia (R03180, EC 3.5.1.4). Catalysed by amidase: Rxyl_0238, Rxyl_0468, Rxyl_1701.
4-Aminobutyraldehyde => 4-Aminobutanoate. 4-Aminobutyraldehyde + NADP+ + H2O <=> 4-Aminobutanoate + NADPH + H+ (R01986, EC 1.2.1.3). Catalysed by aldehyde dehydrogenase (NAD+): Rxyl_2380.
4-Aminobutyraldehyde => 4-Aminobutanoate. 4-Aminobutyraldehyde + NAD+ + H2O <=> 4-Aminobutanoate + NADH + H+ (R02549, EC 1.2.1.3). Catalysed by aldehyde dehydrogenase (NAD+): Rxyl_2380.
Creatine => Urea + Sarcosine. Creatine + H2O <=> Sarcosine + Urea (R01566, EC 3.5.3.3). Catalysed by creatinase: Rxyl_0461.
Creatinine <=> Creatine. Creatinine + H2O <=> Creatine (R01884, EC 3.5.2.10). Catalysed by creatinine amidohydrolase: Rxyl_0459, Rxyl_3038.
Creatinine => N-Methylhydantoin. Creatinine + H2O <=> N-Methylhydantoin + Ammonia (R02922, EC 3.5.4.21). Catalysed by cytosine/creatinine deaminase: Rxyl_0224.
N-Methylhydantoin <=> N-Carbamoylsarcosine. ATP + N-Methylhydantoin + 2 H2O <=> ADP + Orthophosphate + N-Carbamoylsarcosine (R03187, EC 3.5.2.14). Catalysed by N-methylhydantoinase A: Rxyl_1696, Rxyl_2410; N-methylhydantoinase B: Rxyl_1695, Rxyl_2411.
L-Glutamate 5-semialdehyde => L-Glutamate. L-Glutamate 5-semialdehyde + NAD+ + H2O <=> L-Glutamate + NADH + H+ (R00245, EC 1.2.1.88). Catalysed by 1-pyrroline-5-carboxylate dehydrogenase: Rxyl_2922.
(S)-1-Pyrroline-5-carboxylate => L-Glutamate. (S)-1-Pyrroline-5-carboxylate + NAD+ + 2 H2O <=> L-Glutamate + NADH + H+ (R00707, EC 1.2.1.88). Catalysed by 1-pyrroline-5-carboxylate dehydrogenase: Rxyl_2922.
L-1-Pyrroline-3-hydroxy-5-carboxylate => Hydroxyproline. Hydroxyproline + NAD+ <=> L-1-Pyrroline-3-hydroxy-5-carboxylate + NADH + H+ (R03291, EC 1.5.1.2). Catalysed by pyrroline-5-carboxylate reductase: Rxyl_1485.
L-1-Pyrroline-3-hydroxy-5-carboxylate => Hydroxyproline. Hydroxyproline + NADP+ <=> L-1-Pyrroline-3-hydroxy-5-carboxylate + NADPH + H+ (R03293, EC 1.5.1.2). Catalysed by pyrroline-5-carboxylate reductase: Rxyl_1485.
L-4-Hydroxyglutamate semialdehyde => L-erythro-4-Hydroxyglutamate. L-erythro-4-Hydroxyglutamate + NADH + H+ <=> L-4-Hydroxyglutamate semialdehyde + NAD+ + H2O (R05051, EC 1.2.1.88). Catalysed by 1-pyrroline-5-carboxylate dehydrogenase: Rxyl_2922.
L-1-Pyrroline-3-hydroxy-5-carboxylate => L-erythro-4-Hydroxyglutamate. L-1-Pyrroline-3-hydroxy-5-carboxylate + NAD+ + 2 H2O <=> L-erythro-4-Hydroxyglutamate + NADH + H+ (R04444, EC 1.2.1.88). Catalysed by 1-pyrroline-5-carboxylate dehydrogenase: Rxyl_2922.
L-1-Pyrroline-3-hydroxy-5-carboxylate => L-erythro-4-Hydroxyglutamate. L-1-Pyrroline-3-hydroxy-5-carboxylate + NADP+ + 2 H2O <=> L-erythro-4-Hydroxyglutamate + NADPH + H+ (R04445, EC 1.2.1.88). Catalysed by 1-pyrroline-5-carboxylate dehydrogenase: Rxyl_2922.
L-Proline <=> D-Proline (R01255, EC 5.1.1.4). Catalysed by proline racemase: Rxyl_2251, Rxyl_2259.
D-Proline => 5-Aminopentanoate. 5-Aminopentanoate <=> D-Proline (R02825, EC 1.21.4.1). Catalysed by D-proline reductase (dithiol) PrdB: Rxyl_2192.
D-Proline => 1-Pyrroline-2-carboxylate. D-Proline + Oxygen <=> 1-Pyrroline-2-carboxylate + Hydrogen peroxide (R02894, EC 1.4.3.3). Catalysed by D-amino-acid oxidase: Rxyl_0526.
1-Pyrroline-2-carboxylate => L-Proline. L-Proline + NAD+ <=> 1-Pyrroline-2-carboxylate + NADH + H+ (R01246, EC 1.5.1.1). Catalysed by 1-piperideine-2-carboxylate/1-pyrroline-2-carboxylate reductase [NAD(P)H]: Rxyl_2927.
1-Pyrroline-2-carboxylate => L-Proline. L-Proline + NADP+ <=> 1-Pyrroline-2-carboxylate + NADPH + H+ (R01249, EC 1.5.1.1). Catalysed by 1-piperideine-2-carboxylate/1-pyrroline-2-carboxylate reductase [NAD(P)H]: Rxyl_2927.

## Modules complete in this genome
Proline degradation, proline => glutamate (M00970)
